ecMitoYeast (mitoYeast-GEM): Reactions with no subsystem (part 13 of 33)
Organism: Saccharomyces cerevisiae S288C
4698 reactions and 1182 genes.

reaction | equation | compartment | EC | gene rule | PMID
holo_prot_P00331_exchange | → holo_prot_P00331 | cytoplasm | - | ADH2 [YMR303C] | -
holo_prot_P00358_exchange | → holo_prot_P00358 | cytoplasm | - | TDH2 [YJR009C] | -
holo_prot_P00359_exchange | → holo_prot_P00359 | cytoplasm | - | TDH3 [YGR192C] | -
holo_prot_P00360_exchange | → holo_prot_P00360 | cytoplasm | - | TDH1 [YJL052W] | -
holo prot P00401 exchange | → apo_prot_P00401 | mitochondrion | - | COX1 [Q0045] | -
holo_prot_P00410_exchange | → holo_prot_P00410 | mitochondrion | - | COX2 [Q0250] | -
holo_prot_P00420_exchange | → holo_prot_P00420 | mitochondrion | - | COX3 [Q0275] | -
holo_prot_P00424_exchange | → holo_prot_P00424 | cytoplasm | - | COX5A [YNL052W] | -
holo_prot_P00425_exchange | → holo_prot_P00425 | cytoplasm | - | COX5B [YIL111W] | -
holo_prot_P00427_exchange | → holo_prot_P00427 | cytoplasm | - | COX6 [YHR051W] | -
holo prot P00431 exchange | → apo_prot_P00431 | cytoplasm | - | CCP1 [YKR066C] | -
holo_prot_P00445_exchange | → holo_prot_P00445 | cytoplasm | - | SOD1 [YJR104C] | -
holo_prot_P00445 translocation | holo_prot_P00445 [cytoplasm] + 0.00497222 holo_prot_P07213 [mitochondrial outer membrane] + 0.00994444 holo_prot_P23644 [mitochondrial outer membrane] + 0.00994444 holo_prot_P33448 [mitochondrial outer membrane] + 0.00497222 holo_prot_P35180 [mitochondrial outer membrane] + 0.00994444 holo_prot_P49334 [mitochondrial outer membrane] + 0.00994444 holo_prot_P53507 [mitochondrial outer membrane] + 0.00994444 holo_prot_P80967 [mitochondrial outer membrane] → holo prot P00445 [mitochondrial intermembrane space] | several | - | - | -
superoxide:superoxide oxidoreductase (reversible) (No1) | hydrogen peroxide + oxygen + 2.7778e-09 holo_prot_P00445 → 2 H+ + 2 superoxide | cytoplasm | - | SOD1 [YJR104C] | -
holo_prot_P00447_exchange | → holo_prot_P00447 | cytoplasm | - | SOD2 [YHR008C] | -
holo_prot_P00498_exchange | → holo_prot_P00498 | cytoplasm | - | HIS1 [YER055C] | -
holo_prot_P00549_exchange | → holo_prot_P00549 | cytoplasm | - | CDC19 [YAL038W] | -
holo_prot_P00560_exchange | → holo_prot_P00560 | cytoplasm | - | PGK1 [YCR012W] | -
holo_prot_P00572_exchange | → holo_prot_P00572 | cytoplasm | - | CDC8 [YJR057W] | -
holo_prot_P00635_exchange | → holo_prot_P00635 | cytoplasm | - | PHO5 [YBR093C] | -
holo_prot_P00724_exchange | → holo_prot_P00724 | cytoplasm | - | SUC2 [YIL162W] | -
holo_prot_P00812_exchange | → holo_prot_P00812 | cytoplasm | - | CAR1 [YPL111W] | -
holo_prot_P00815_exchange | → holo_prot_P00815 | cytoplasm | - | HIS4 [YCL030C] | -
holo_prot_P00817_exchange | → holo_prot_P00817 | cytoplasm | - | IPP1 [YBR011C] | -
holo_prot_P00830_exchange | → holo_prot_P00830 | cytoplasm | - | ATP2 [YJR121W] | -
holo_prot_P00854_exchange | → holo_prot_P00854 | mitochondrion | - | ATP6 [Q0085] | -
holo_prot_P00856_exchange | → holo_prot_P00856 | mitochondrion | - | ATP8 [Q0080] | -
holo_prot_P00890_exchange | → holo_prot_P00890 | cytoplasm | - | CIT1 [YNR001C] | -
holo_prot_P00899_exchange | → holo_prot_P00899 | cytoplasm | - | TRP2 [YER090W] | -
holo_prot_P00912_exchange | → holo_prot_P00912 | cytoplasm | - | TRP1 [YDR007W] | -
holo_prot_P00924_exchange | → holo_prot_P00924 | cytoplasm | - | ENO1 [YGR254W] | -
holo_prot_P00925_exchange | → holo_prot_P00925 | cytoplasm | - | ENO2 [YHR174W] | -
holo_prot_P00927_exchange | → holo_prot_P00927 | cytoplasm | - | ILV1 [YER086W] | -
holo_prot_P00931_exchange | → holo_prot_P00931 | cytoplasm | - | TRP5 [YGL026C] | -
holo_prot_P00937_exchange | → holo_prot_P00937 | cytoplasm | - | TRP3 [YKL211C] | -
holo_prot_P00942_exchange | → holo_prot_P00942 | cytoplasm | - | TPI1 [YDR050C] | -
holo_prot_P00950_exchange | → holo_prot_P00950 | cytoplasm | - | GPM1 [YKL152C] | -
holo_prot_P00958_exchange | → holo_prot_P00958 | cytoplasm | - | MES1 [YGR264C] | -
holo_prot_P03962_exchange | → holo_prot_P03962 | cytoplasm | - | URA3 [YEL021W] | -
holo_prot_P03965_exchange | → holo_prot_P03965 | cytoplasm | - | CPA2 [YJR109C] | -
holo_prot_P04037_exchange | → holo_prot_P04037 | cytoplasm | - | COX4 [YGL187C] | -
holo_prot_P04039_exchange | → holo_prot_P04039 | cytoplasm | - | COX8 [YLR395C] | -
holo_prot_P04046_exchange | → holo_prot_P04046 | cytoplasm | - | ADE4 [YMR300C] | -
holo_prot_P04076_exchange | → holo_prot_P04076 | cytoplasm | - | ARG4 [YHR018C] | -
holo_prot_P04161_exchange | → holo_prot_P04161 | cytoplasm | - | ADE8 [YDR408C] | -
holo_prot_P04173_exchange | → holo_prot_P04173 | cytoplasm | - | LEU2 [YCL018W] | -
holo_prot_P04385_exchange | → holo_prot_P04385 | cytoplasm | - | GAL1 [YBR020W] | -
holo_prot_P04397_exchange | → holo_prot_P04397 | cytoplasm | - | GAL10 [YBR019C] | -
holo_prot_P04801_exchange | → holo_prot_P04801 | cytoplasm | - | THS1 [YIL078W] | -
holo_prot_P04802_exchange | → holo_prot_P04802 | cytoplasm | - | DPS1 [YLL018C] | -
holo_prot_P04803_exchange | → holo_prot_P04803 | cytoplasm | - | MSW1 [YDR268W] | -
holo_prot_P04806_exchange | → holo_prot_P04806 | cytoplasm | - | HXK1 [YFR053C] | -
holo_prot_P04807_exchange | → holo_prot_P04807 | cytoplasm | - | HXK2 [YGL253W] | -
holo_prot_P05030_exchange | → holo_prot_P05030 | cytoplasm | - | PMA1 [YGL008C] | -
holo_prot_P05150_exchange | → holo_prot_P05150 | cytoplasm | - | ARG3 [YJL088W] | -
holo_prot_P05373_exchange | → holo_prot_P05373 | cytoplasm | - | HEM2 [YGL040C] | -
holo_prot_P05374_exchange | → holo_prot_P05374 | cytoplasm | - | CHO2 [YGR157W] | -
holo_prot_P05375_exchange | → holo_prot_P05375 | cytoplasm | - | OPI3 [YJR073C] | -
holo_prot_P05626_exchange | → holo_prot_P05626 | cytoplasm | - | ATP4 [YPL078C] | -
holo_prot_P05694_exchange | → holo_prot_P05694 | cytoplasm | - | MET6 [YER091C] | -
holo_prot_P06106_exchange | → holo_prot_P06106 | cytoplasm | - | MET17 [YLR303W] | -
apo_prot_P06115_exchange | → apo_prot_P06115 | cytoplasm | - | CTT1 [YGR088W] | -
holo_prot_P06168_exchange | → holo_prot_P06168 | cytoplasm | - | ILV5 [YLR355C] | -
holo_prot_P06169_exchange | → holo_prot_P06169 | cytoplasm | - | PDC1 [YLR044C] | -
holo_prot_P06174_exchange | → holo_prot_P06174 | cytoplasm | - | HEM4 [YOR278W] | -
holo_prot_P06182_exchange | → holo_prot_P06182 | cytoplasm | - | CYC3 [YAL039C] | -
holo_prot_P06182 translocation | holo_prot_P06182 [cytoplasm] + 0.00497222 holo_prot_P07213 [mitochondrial outer membrane] + 0.00994444 holo_prot_P23644 [mitochondrial outer membrane] + 0.00994444 holo_prot_P33448 [mitochondrial outer membrane] + 0.00497222 holo_prot_P35180 [mitochondrial outer membrane] + 0.00994444 holo_prot_P49334 [mitochondrial outer membrane] + 0.00994444 holo_prot_P53507 [mitochondrial outer membrane] + 0.00994444 holo_prot_P80967 [mitochondrial outer membrane] → holo prot P06182 [mitochondrial intermembrane space] | several | - | - | -
holo_prot_P06197_exchange | → holo_prot_P06197 | cytoplasm | - | PIS1 [YPR113W] | -
holo_prot_P06208_exchange | → holo_prot_P06208 | cytoplasm | - | LEU4 [YNL104C] | -
holo_prot_P06633_exchange | → holo_prot_P06633 | cytoplasm | - | HIS3 [YOR202W] | -
holo_prot_P06700_exchange | → holo_prot_P06700 | cytoplasm | - | SIR2 [YDL042C] | -
holo_prot_P06738_exchange | → holo_prot_P06738 | cytoplasm | - | GPH1 [YPR160W] | -
holo_prot_P06773_exchange | → holo_prot_P06773 | cytoplasm | - | DCD1 [YHR144C] | -
holo_prot_P06776_exchange | → holo_prot_P06776 | cytoplasm | - | PDE2 [YOR360C] | -
holo_prot_P06785_exchange | → holo_prot_P06785 | cytoplasm | - | CDC21 [YOR074C] | -
holo prot P07143 exchange | → apo_prot_P07143 | cytoplasm | - | CYT1 [YOR065W] | -
holo_prot_P07149_exchange | → holo_prot_P07149 | cytoplasm | - | FAS1 [YKL182W] | -
holo_prot_P07170_exchange | → holo_prot_P07170 | cytoplasm | - | ADK1 [YDR226W] | -
holo_prot_P07170 translocation | holo_prot_P07170 [cytoplasm] + 0.00497222 holo_prot_P07213 [mitochondrial outer membrane] + 0.00994444 holo_prot_P23644 [mitochondrial outer membrane] + 0.00994444 holo_prot_P33448 [mitochondrial outer membrane] + 0.00497222 holo_prot_P35180 [mitochondrial outer membrane] + 0.00994444 holo_prot_P49334 [mitochondrial outer membrane] + 0.00994444 holo_prot_P53507 [mitochondrial outer membrane] + 0.00994444 holo_prot_P80967 [mitochondrial outer membrane] → holo prot P07170 [mitochondrial intermembrane space] | several | - | - | -
holo_prot_P07172_exchange | → holo_prot_P07172 | cytoplasm | - | HIS5 [YIL116W] | -
holo_prot_P07236_exchange | → holo_prot_P07236 | cytoplasm | - | MST1 [YKL194C] | -
holo_prot_P07244_exchange | → holo_prot_P07244 | cytoplasm | - | ADE57 [YGL234W] | -
holo_prot_P07245_exchange | → holo_prot_P07245 | cytoplasm | - | ADE3 [YGR204W] | -
holo_prot_P07246_exchange | → holo_prot_P07246 | cytoplasm | - | ADH3 [YMR083W] | -
holo_prot_P07250_exchange | → holo_prot_P07250 | cytoplasm | - | ARG82 [YDR173C] | -
holo_prot_P07251_exchange | → holo_prot_P07251 | cytoplasm | - | ATP1 [YBL099W] | -
holo_prot_P07255_exchange | → holo_prot_P07255 | cytoplasm | - | COX9 [YDL067C] | -
holo_prot_P07256_exchange | → holo_prot_P07256 | cytoplasm | - | COR1 [YBL045C] | -
holo_prot_P07257_exchange | → holo_prot_P07257 | cytoplasm | - | QCR2 [YPR191W] | -
holo_prot_P07258_exchange | → holo_prot_P07258 | cytoplasm | - | CPA1 [YOR303W] | -
holo_prot_P07259_exchange | → holo_prot_P07259 | cytoplasm | - | URA2 [YJL130C] | -
holo_prot_P07262_exchange | → holo_prot_P07262 | cytoplasm | - | GDH1 [YOR375C] | -
holo_prot_P07263_exchange | → holo_prot_P07263 | cytoplasm | - | HTS1 [YPR033C] | -
apo_prot_P07264_exchange | → apo_prot_P07264 | cytoplasm | - | LEU1 [YGL009C] | -
holo_prot_P07275_exchange | → holo_prot_P07275 | cytoplasm | - | PUT2 [YHR037W] | -
holo_prot_P07277_exchange | → holo_prot_P07277 | cytoplasm | - | ERG12 [YMR208W] | -
holo_prot_P07283_exchange | → holo_prot_P07283 | cytoplasm | - | SEC53 [YFL045C] | -
holo_prot_P07284_exchange | → holo_prot_P07284 | cytoplasm | - | SES1 [YDR023W] | -
holo_prot_P07285_exchange | → holo_prot_P07285 | cytoplasm | - | TRP4 [YDR354W] | -
holo_prot_P07286_exchange | → holo_prot_P07286 | cytoplasm | - | ALG7 [YBR243C] | -
holo_prot_P07342_exchange | → holo_prot_P07342 | cytoplasm | - | ILV2 [YMR108W] | -
holo_prot_P07347_exchange | → holo_prot_P07347 | cytoplasm | - | ARD1 [YHR013C] | -
holo_prot_P07702_exchange | → holo_prot_P07702 | cytoplasm | - | LYS2 [YBR115C] | -
holo_prot_P07806_exchange | → holo_prot_P07806 | cytoplasm | - | VAS1 [YGR094W] | -
holo_prot_P07807_exchange | → holo_prot_P07807 | cytoplasm | - | DFR1 [YOR236W] | -
holo_prot_P07991_exchange | → holo_prot_P07991 | cytoplasm | - | CAR2 [YLR438W] | -
holo_prot_P08004_exchange | → holo_prot_P08004 | cytoplasm | - | CHS1 [YNL192W] | -
holo_prot_P08019_exchange | → holo_prot_P08019 | cytoplasm | - | SGA1 [YIL099W] | -
holo prot P08067 exchange | → apo_prot_P08067 | cytoplasm | - | RIP1 [YEL024W] | -
holo_prot_P08417_exchange | → holo_prot_P08417 | cytoplasm | - | FUM1 [YPL262W] | -
holo_prot_P08425_exchange | → holo_prot_P08425 | cytoplasm | - | MSF1 [YPR047W] | -
holo_prot_P08431_exchange | → holo_prot_P08431 | cytoplasm | - | GAL7 [YBR018C] | -
holo_prot_P08432_exchange | → holo_prot_P08432 | cytoplasm | - | SPE1 [YKL184W] | -
holo_prot_P08456_exchange | → holo_prot_P08456 | cytoplasm | - | CHO1 [YER026C] | -
holo_prot_P08465_exchange | → holo_prot_P08465 | cytoplasm | - | MET2 [YNL277W] | -
holo_prot_P08524_exchange | → holo_prot_P08524 | cytoplasm | - | ERG20 [YJL167W] | -
holo_prot_P08525_exchange | → holo_prot_P08525 | cytoplasm | - | QCR8 [YJL166W] | -
holo_prot_P08536_exchange | → holo_prot_P08536 | cytoplasm | - | MET3 [YJR010W] | -
holo_prot_P08566_exchange | → holo_prot_P08566 | cytoplasm | - | ARO1 [YDR127W] | -
holo_prot_P08678_exchange | → holo_prot_P08678 | cytoplasm | - | CYR1 [YJL005W] | -
holo_prot_P08679_exchange | → holo_prot_P08679 | cytoplasm | - | CIT2 [YCR005C] | -
holo_prot_P09201_exchange | → holo_prot_P09201 | cytoplasm | - | FBP1 [YLR377C] | -
holo_prot_P09368_exchange | → holo_prot_P09368 | cytoplasm | - | PUT1 [YLR142W] | -
holo_prot_P09436_exchange | → holo_prot_P09436 | cytoplasm | - | ILS1 [YBL076C] | -
holo_prot_P09440_exchange | → holo_prot_P09440 | cytoplasm | - | MIS1 [YBR084W] | -
holo_prot_P09457_exchange | → holo_prot_P09457 | cytoplasm | - | ATP5 [YDR298C] | -
holo_prot_P09624_exchange | → holo_prot_P09624 | cytoplasm | - | LPD1 [YFL018C] | -
holo_prot_P09938_exchange | → holo_prot_P09938 | cytoplasm | - | RNR2 [YJL026W] | -
holo_prot_P09950_exchange | → holo_prot_P09950 | cytoplasm | - | HEM1 [YDR232W] | -
holo_prot_P0CH63_exchange | → holo_prot_P0CH63 | cytoplasm | - | DDI3 [YFL061W] | -
urea hydro-lyase (cyanamide-forming) (No1) | 2.9551e-10 holo_prot_P0CH63 + pmet_r_4210 → H2O + Cyanamide | cytoplasm | - | DDI3 [YFL061W] | -
urea hydro-lyase (cyanamide-forming) (reversible) (arm) | H2O + Cyanamide → pmet_r_4210_REV | cytoplasm | - | DDI3 [YFL061W] or DDI2 [YNL335W] | -
urea hydro-lyase (cyanamide-forming) (reversible) (No1) | 2.9551e-10 holo_prot_P0CH63 + pmet_r_4210_REV → urea | cytoplasm | - | DDI3 [YFL061W] | -
urea transport (reversible) | 2 H+ [cytoplasm] + urea [cytoplasm] → 2 H+ [extracellular] + urea [extracellular] | several | - | DUR3 [YHL016C] | -
urea transport | 2 H+ [extracellular] + urea [extracellular] → 2 H+ [cytoplasm] + urea [cytoplasm] | several | - | DUR3 [YHL016C] | -
urea hydro-lyase (cyanamide-forming) (arm) | urea → pmet_r_4210 | cytoplasm | - | DDI3 [YFL061W] or DDI2 [YNL335W] | -
urea hydro-lyase (cyanamide-forming) (No2) | 2.9551e-10 holo_prot_P0CH64 + pmet_r_4210 → H2O + Cyanamide | cytoplasm | - | DDI2 [YNL335W] | -
urea hydro-lyase (cyanamide-forming) (reversible) (No2) | 2.9551e-10 holo_prot_P0CH64 + pmet_r_4210_REV → urea | cytoplasm | - | DDI2 [YNL335W] | -
holo_prot_P0CH64_exchange | → holo_prot_P0CH64 | cytoplasm | - | DDI2 [YNL335W] | -
holo_prot_P0CW40_exchange | → holo_prot_P0CW40 | cytoplasm | - | IMA3 [YIL172C] | -
holo_prot_P0CW41_exchange | → holo_prot_P0CW41 | cytoplasm | - | IMA4 [YJL221C] | -
holo_prot_P0CX08_exchange | → holo_prot_P0CX08 | cytoplasm | - | DSF1 [YEL070W] | -
D-Mannitol:NAD+ 2-oxidoreductase (No1) | 2.3304e-08 holo_prot_P0CX08 + pmet_r_4183 → D-fructose + H+ + NADH | cytoplasm | - | DSF1 [YEL070W] | -
Probable metabolite transport protein YBR241C | D-fructose [cytoplasm] → D-fructose [vacuole] | several | - | VVS1 [YBR241C] or VPS73 [YGL104C] | -
Probable metabolite transport protein YBR241C (reversible) | D-fructose [vacuole] → D-fructose [cytoplasm] | several | - | VVS1 [YBR241C] or VPS73 [YGL104C] | -
ATP:D-fructose 6-phosphotransferase (No1) | ATP + D-fructose + 4.4587e-06 holo_prot_Q06204 → ADP + H+ + beta-D-Fructose 6-phosphate | cytoplasm | - | NGK1 [YLR446W] | -
ATP:D-fructose-6-phosphate 2-phosphotransferase (No1) | ATP + beta-D-Fructose 6-phosphate + 0.00062143 holo_prot_Q06137 → ADP + beta-D-fructose 2,6-bisphosphate + H+ | cytoplasm | - | YLR345W | -
D-Mannitol:NAD+ 2-oxidoreductase (reversible) (arm) | D-fructose + H+ + NADH → pmet_r_4183_REV | cytoplasm | - | DSF1 [YEL070W] or MAN2 [YNR073C] | -
D-Mannitol:NAD+ 2-oxidoreductase (reversible) (No1) | 3.0193e-07 holo_prot_P0CX08 + pmet_r_4183_REV → NAD + Mannitol | cytoplasm | - | DSF1 [YEL070W] | -
D-Mannitol:NAD+ 2-oxidoreductase (arm) | NAD + Mannitol → pmet_r_4183 | cytoplasm | - | DSF1 [YEL070W] or MAN2 [YNR073C] | -
D-Mannitol:NAD+ 2-oxidoreductase (No2) | 2.3304e-08 holo_prot_P0CX09 + pmet_r_4183 → D-fructose + H+ + NADH | cytoplasm | - | MAN2 [YNR073C] | -
sucrose glucohydrolase (reversible) (No1) | D-fructose + D-glucose + 2.1533e-06 holo_prot_Q08295 → H2O + sucrose | cytoplasm | - | IMA2 [YOL157C] | -
stachyose synthase | sucrose + stachyose → 2 raffinose | cytoplasm | 2.4.1.- | - | -
sucrose glucohydrolase (No1) | H2O + sucrose + 5.0505e-06 holo_prot_Q08295 → D-fructose + D-glucose | cytoplasm | - | IMA2 [YOL157C] | -
glucose transport, vacuolar | D-glucose [cytoplasm] → D-glucose [vacuole] | several | - | VVS1 [YBR241C] or VPS73 [YGL104C] | -
glucose transport, vacuolar (reversible) | D-glucose [vacuole] → D-glucose [cytoplasm] | several | - | VVS1 [YBR241C] or VPS73 [YGL104C] | -
beta-glucosidase (methyl-alpha-D-glucoside) (reversible) | D-glucose + methanol → H2O + methyl alpha-D-glucopyranoside | cytoplasm | 3.2.1.21 | - | -
beta-glucosidase (methyl-alpha-D-glucoside) | H2O + methyl alpha-D-glucopyranoside → D-glucose + methanol | cytoplasm | 3.2.1.21 | - | -
ATP:D-glucose 6-phosphotransferase (No1) | ATP + D-glucose + 1.8618e-07 holo_prot_Q04409 → ADP + D-glucose 6-phosphate | cytoplasm | - | EMI2 [YDR516C] | -
D-glucose 6-phosphate transport (reversible) | D-glucose 6-phosphate [cytoplasm] → D-glucose 6-phosphate [extracellular] | several | - | - | -
D-glucose 6-phosphate transport | D-glucose 6-phosphate [extracellular] → D-glucose 6-phosphate [cytoplasm] | several | - | - | -
Isomaltose 6-alpha-D-glucanohydrolase (reversible) (No1) | D-glucose + alpha-D-Glucose + 2.1533e-06 holo_prot_Q08295 → H2O + Isomaltose | cytoplasm | - | IMA2 [YOL157C] | -
Isomaltose 6-alpha-D-glucanohydrolase (No1) | H2O + Isomaltose + 2.6969e-06 holo_prot_Q08295 → D-glucose + alpha-D-Glucose | cytoplasm | - | IMA2 [YOL157C] | -
Dextrin 6-alpha-D-glucanohydrolase (reversible) (No1) | 2 D-glucose + 2.1533e-06 holo_prot_Q08295 → 2 H2O + Dextrin | cytoplasm | - | IMA2 [YOL157C] | -
Dextrin 6-alpha-D-glucanohydrolase (No1) | 2 H2O + Dextrin + 2.1533e-06 holo_prot_Q08295 → 2 D-glucose | cytoplasm | - | IMA2 [YOL157C] | -
ATP:alpha-D-glucose 6-phosphotransferase (No1) | ATP + alpha-D-Glucose + 4.4587e-06 holo_prot_Q06204 → ADP + H+ + alpha-D-Glucose 6-phosphate | cytoplasm | - | NGK1 [YLR446W] | -
alpha-D-Glucose 6-phosphate ketol-isomerase (No1) | alpha-D-Glucose 6-phosphate + 1.4245e-07 holo_prot_Q03161 → beta-D-Glucose 6-phosphate | cytoplasm | - | YMR099C | -
alpha-D-Glucose 6-phosphate ketol-isomerase (reversible) (No1) | beta-D-Glucose 6-phosphate + 6.2282e-07 holo_prot_Q03161 → alpha-D-Glucose 6-phosphate | cytoplasm | - | YMR099C | -
Oligo-1,6-glucosidase IMA2 (EC 3.2.1.10) (Alpha-glucosidase) (Isomaltase 2) (reversible) (No1) | 2 alpha-D-Glucose + 2.1533e-06 holo_prot_Q08295 → H2O + Starch | cytoplasm | - | IMA2 [YOL157C] | -
Oligo-1,6-glucosidase IMA2 (EC 3.2.1.10) (Alpha-glucosidase) (Isomaltase 2) (No1) | H2O + Starch + 2.1533e-06 holo_prot_Q08295 → 2 alpha-D-Glucose | cytoplasm | - | IMA2 [YOL157C] | -
Methanol diffusion | methanol [cytoplasm] → methanol [extracellular] | several | - | - | -
alpha-Methyl-D-glucoside transport via proton symport (reversible) | H+ [cytoplasm] + methyl alpha-D-glucopyranoside [cytoplasm] → H+ [extracellular] + methyl alpha-D-glucopyranoside [extracellular] | several | - | - | -
alpha-Methyl-D-glucoside transport via proton symport | H+ [extracellular] + methyl alpha-D-glucopyranoside [extracellular] → H+ [cytoplasm] + methyl alpha-D-glucopyranoside [cytoplasm] | several | - | - | -
D-Mannitol:NAD+ 2-oxidoreductase (reversible) (No2) | 3.0193e-07 holo_prot_P0CX09 + pmet_r_4183_REV → NAD + Mannitol | cytoplasm | - | MAN2 [YNR073C] | -
holo_prot_P0CX09_exchange | → holo_prot_P0CX09 | cytoplasm | - | MAN2 [YNR073C] | -
holo_prot_P0CX10_exchange | → holo_prot_P0CX10 | cytoplasm | - | ERR1 [YOR393W] | -
holo_prot_P0CX11_exchange | → holo_prot_P0CX11 | cytoplasm | - | ERR2 [YPL281C] | -
holo_prot_P0CX77_exchange | → holo_prot_P0CX77 | cytoplasm | - | ASP3-2 [YLR157C] | -
L-asparaginase (No2) | 8.7078e-05 holo_prot_P0CX77 [cytoplasm] + pmet_r_0680 [extracellular] → ammonium [extracellular] + L-aspartate [extracellular] | several | - | ASP3-2 [YLR157C] | -
holo_prot_P0CX78_exchange | → holo_prot_P0CX78 | cytoplasm | - | ASP3-3 [YLR158C] | -
L-asparaginase (No3) | 8.7078e-05 holo_prot_P0CX78 [cytoplasm] + pmet_r_0680 [extracellular] → ammonium [extracellular] + L-aspartate [extracellular] | several | - | ASP3-3 [YLR158C] | -
holo_prot_P0CX79_exchange | → holo_prot_P0CX79 | cytoplasm | - | ASP3-4 [YLR160C] | -
L-asparaginase (No4) | 8.7078e-05 holo_prot_P0CX79 [cytoplasm] + pmet_r_0680 [extracellular] → ammonium [extracellular] + L-aspartate [extracellular] | several | - | ASP3-4 [YLR160C] | -
holo_prot_P0CZ17_exchange | → holo_prot_P0CZ17 | cytoplasm | - | ASP3-1 [YLR155C] | -
L-asparaginase (No1) | 8.7078e-05 holo_prot_P0CZ17 [cytoplasm] + pmet_r_0680 [extracellular] → ammonium [extracellular] + L-aspartate [extracellular] | several | - | ASP3-1 [YLR155C] | -
holo_prot_P10127_exchange | → holo_prot_P10127 | cytoplasm | - | ADH4 [YGL256W] | -
holo_prot_P10174_exchange | → holo_prot_P10174 | cytoplasm | - | COX7 [YMR256C] | -
holo_prot_P10356_exchange | → holo_prot_P10356 | cytoplasm | - | YER152C | -
apo_prot_P10614_exchange | → apo_prot_P10614 | cytoplasm | - | ERG11 [YHR007C] | -
holo_prot_P10659_exchange | → holo_prot_P10659 | cytoplasm | - | SAM1 [YLR180W] | -
holo_prot_P10869_exchange | → holo_prot_P10869 | cytoplasm | - | HOM3 [YER052C] | -
holo_prot_P10963_exchange | → holo_prot_P10963 | cytoplasm | - | PCK1 [YKR097W] | -
apo_prot_P11154_exchange | → apo_prot_P11154 | cytoplasm | - | PYC1 [YGL062W] | -
holo_prot_P11325_exchange | → holo_prot_P11325 | cytoplasm | - | NAM2 [YLR382C] | -
holo_prot_P11353_exchange | → holo_prot_P11353 | cytoplasm | - | HEM13 [YDR044W] | -
holo_prot_P11412_exchange | → holo_prot_P11412 | cytoplasm | - | ZWF1 [YNL241C] | -
holo_prot_P11491_exchange | → holo_prot_P11491 | cytoplasm | - | PHO8 [YDR481C] | -
holo_prot_P11986_exchange | → holo_prot_P11986 | cytoplasm | - | INO1 [YJL153C] | -
holo_prot_P12683_exchange | → holo_prot_P12683 | cytoplasm | - | HMG1 [YML075C] | -
holo_prot_P12684_exchange | → holo_prot_P12684 | cytoplasm | - | HMG2 [YLR450W] | -
holo prot P12695 exchange | → apo_prot_P12695 | cytoplasm | - | LAT1 [YNL071W] | -
holo_prot_P12709_exchange | → holo_prot_P12709 | cytoplasm | - | PGI1 [YBR196C] | -
holo_prot_P12945_exchange | → holo_prot_P12945 | cytoplasm | - | NAT1 [YDL040C] | -
holo_prot_P13045_exchange | → holo_prot_P13045 | cytoplasm | - | GAL3 [YDR009W] | -
ATP:alpha-D-galactose 1-phosphotransferase (No1) | ATP + alpha-D-Galactose + 4.9781e-06 holo_prot_P13045 → ADP + alpha-D-galactose 1-phosphate + H+ | cytoplasm | - | GAL3 [YDR009W] | -
holo_prot_P13188_exchange | → holo_prot_P13188 | cytoplasm | - | GLN4 [YOR168W] | -
holo_prot_P13259_exchange | → holo_prot_P13259 | cytoplasm | - | PCT1 [YGR202C] | -
holo_prot_P13298_exchange | → holo_prot_P13298 | cytoplasm | - | URA5 [YML106W] | -
holo_prot_P13586_exchange | → holo_prot_P13586 | cytoplasm | - | PMR1 [YGL167C] | -
Calcium-transporting ATPase 2 (EC 3.6.3.8) (Golgi Ca(2+)-ATPase) (No1) | H2O [Golgi] + Ca(2+) [cytoplasm] + ATP [Golgi] + 2.1368e-06 holo_prot_P13586 [cytoplasm] → H+ [Golgi] + phosphate [Golgi] + Ca(2+) [Golgi] + ADP [Golgi] | several | - | PMR1 [YGL167C] | -
holo_prot_P13587_exchange | → holo_prot_P13587 | cytoplasm | - | ENA1 [YDR040C] | -
Sodium transport ATPase 5 (EC 3.6.3.7) (No3) | 1.6026e-06 holo_prot_P13587 [cytoplasm] + pmet_r_4224 [cytoplasm] → ADP [cytoplasm] + H+ [cytoplasm] + phosphate [cytoplasm] + sodium [extracellular] | several | - | ENA1 [YDR040C] | -
holo_prot_P13663_exchange | → holo_prot_P13663 | cytoplasm | - | HOM2 [YDR158W] | -
holo_prot_P13711_exchange | → holo_prot_P13711 | cytoplasm | - | POX1 [YGL205W] | -
holo_prot_P14020_exchange | → holo_prot_P14020 | cytoplasm | - | DPM1 [YPR183W] | -
holo_prot_P14065_exchange | → holo_prot_P14065 | cytoplasm | - | GCY1 [YOR120W] | -
holo_prot_P14180_exchange | → holo_prot_P14180 | cytoplasm | - | CHS2 [YBR038W] | -
holo_prot_P14540_exchange | → holo_prot_P14540 | cytoplasm | - | FBA1 [YKL060C] | -
holo_prot_P14742_exchange | → holo_prot_P14742 | cytoplasm | - | GFA1 [YKL104C] | -
holo_prot_P14843_exchange | → holo_prot_P14843 | cytoplasm | - | ARO3 [YDR035W] | -
holo_prot_P14904_exchange | → holo_prot_P14904 | cytoplasm | - | APE1 [YKL103C] | -
holo_prot_P15019_exchange | → holo_prot_P15019 | cytoplasm | - | TAL1 [YLR354C] | -
holo_prot_P15179_exchange | → holo_prot_P15179 | cytoplasm | - | MSD1 [YPL104W] | -
holo_prot_P15180_exchange | → holo_prot_P15180 | cytoplasm | - | KRS1 [YDR037W] | -
apo_prot_P15202_exchange | → apo_prot_P15202 | cytoplasm | - | CTA1 [YDR256C] | -
holo_prot_P15274_exchange | → holo_prot_P15274 | cytoplasm | - | AMD1 [YML035C] | -
holo_prot_P15454_exchange | → holo_prot_P15454 | cytoplasm | - | GUK1 [YDR454C] | -
holo_prot_P15496_exchange | → holo_prot_P15496 | cytoplasm | - | IDI1 [YPL117C] | -
holo_prot_P15624_exchange | → holo_prot_P15624 | cytoplasm | - | FRS1 [YLR060W] | -
holo_prot_P15625_exchange | → holo_prot_P15625 | cytoplasm | - | FRS2 [YFL022C] | -
holo_prot_P15700_exchange | → holo_prot_P15700 | cytoplasm | - | URA6 [YKL024C] | -
holo_prot_P15703_exchange | → holo_prot_P15703 | cytoplasm | - | BGL2 [YGR282C] | -
holo_prot_P15807_exchange | → holo_prot_P15807 | cytoplasm | - | MET8 [YBR213W] | -
holo_prot_P16120_exchange | → holo_prot_P16120 | cytoplasm | - | THR4 [YCR053W] | -
holo_prot_P16140_exchange | → holo_prot_P16140 | cytoplasm | - | VMA2 [YBR127C] | -
holo_prot_P16387_exchange | → holo_prot_P16387 | cytoplasm | - | PDA1 [YER178W] | -
holo_prot_P16451_exchange | → holo_prot_P16451 | cytoplasm | - | PDX1 [YGR193C] | -
holo_prot_P16467_exchange | → holo_prot_P16467 | cytoplasm | - | PDC5 [YLR134W] | -
holo_prot_P16550_exchange | → holo_prot_P16550 | cytoplasm | - | APA1 [YCL050C] | -
holo_prot_P16603_exchange | → holo_prot_P16603 | cytoplasm | - | NCP1 [YHR042W] | -
holo_prot_P16622_exchange | → holo_prot_P16622 | cytoplasm | - | HEM15 [YOR176W] | -
holo_prot_P16639_exchange | → holo_prot_P16639 | cytoplasm | - | ATE1 [YGL017W] | -
holo_prot_P16661_exchange | → holo_prot_P16661 | cytoplasm | - | ALG1 [YBR110W] | -
holo_prot_P16861_exchange | → holo_prot_P16861 | cytoplasm | - | PFK1 [YGR240C] | -
holo_prot_P16862_exchange | → holo_prot_P16862 | cytoplasm | - | PFK2 [YMR205C] | -
holo_prot_P17255_exchange | → holo_prot_P17255 | cytoplasm | - | VMA1 [YDL185W] | -
holo_prot_P17423_exchange | → holo_prot_P17423 | cytoplasm | - | THR1 [YHR025W] | -
holo_prot_P17505_exchange | → holo_prot_P17505 | cytoplasm | - | MDH1 [YKL085W] | -
holo_prot_P17649_exchange | → holo_prot_P17649 | cytoplasm | - | UGA1 [YGR019W] | -
holo_prot_P17695_exchange | → holo_prot_P17695 | cytoplasm | - | GRX2 [YDR513W] | -
holo_prot_P17709_exchange | → holo_prot_P17709 | cytoplasm | - | GLK1 [YCL040W] | -
holo_prot_P17898_exchange | → holo_prot_P17898 | cytoplasm | - | CPT1 [YNL130C] | -
holo_prot_P18408_exchange | → holo_prot_P18408 | cytoplasm | - | MET16 [YPR167C] | -
holo_prot_P18496_exchange | → holo_prot_P18496 | cytoplasm | - | ATP10 [YLR393W] | -
holo_prot_P18544_exchange | → holo_prot_P18544 | cytoplasm | - | ARG8 [YOL140W] | -
holo_prot_P18562_exchange | → holo_prot_P18562 | cytoplasm | - | FUR1 [YHR128W] | -
holo_prot_P18900_exchange | → holo_prot_P18900 | cytoplasm | - | COQ1 [YBR003W] | -
holo_prot_P19097_exchange | → holo_prot_P19097 | cytoplasm | - | FAS2 [YPL231W] | -
holo prot P19262 exchange | → apo_prot_P19262 | cytoplasm | - | KGD2 [YDR148C] | -
holo_prot_P19358_exchange | → holo_prot_P19358 | cytoplasm | - | SAM2 [YDR502C] | -
apo_prot_P19414_exchange | → apo_prot_P19414 | cytoplasm | - | ACO1 [YLR304C] | -
holo_prot_P19516_exchange | → holo_prot_P19516 | cytoplasm | - | COX11 [YPL132W] | -
holo_prot_P19657_exchange | → holo_prot_P19657 | cytoplasm | - | PMA2 [YPL036W] | -
holo_prot_P19881_exchange | → holo_prot_P19881 | cytoplasm | - | PHO13 [YDL236W] | -
4-nitrophenyl phosphate phosphohydrolase (No1) | H2O + 4-nitrophenyl phosphate + 2.572e-06 holo_prot_P19881 → H+ + phosphate + 4-nitrophenol | cytoplasm | - | PHO13 [YDL236W] | -
4-nitrophenyl phosphate phosphohydrolase (reversible) (No1) | H+ + phosphate + 4-nitrophenol + 2.572e-06 holo_prot_P19881 → H2O + 4-nitrophenyl phosphate | cytoplasm | - | PHO13 [YDL236W] | -
holo_prot_P20048_exchange | → holo_prot_P20048 | cytoplasm | - | SEC59 [YMR013C] | -
holo_prot_P20049_exchange | → holo_prot_P20049 | cytoplasm | - | TYR1 [YBR166C] | -
holo_prot_P20051_exchange | → holo_prot_P20051 | cytoplasm | - | URA4 [YLR420W] | -
holo_prot_P20485_exchange | → holo_prot_P20485 | cytoplasm | - | CKI1 [YLR133W] | -
holo_prot_P20967_exchange | → holo_prot_P20967 | cytoplasm | - | KGD1 [YIL125W] | -
apo_prot_P21147_exchange | → apo_prot_P21147 | cytoplasm | - | OLE1 [YGL055W] | -
holo_prot_P21182_exchange | → holo_prot_P21182 | cytoplasm | - | SPE2 [YOL052C] | -
holo_prot_P21264_exchange | → holo_prot_P21264 | cytoplasm | - | ADE2 [YOR128C] | -
holo_prot_P21306_exchange | → holo_prot_P21306 | cytoplasm | - | ATP15 [YPL271W] | -
holo_prot_P21373_exchange | → holo_prot_P21373 | cytoplasm | - | UTR1 [YJR049C] | -
holo_prot_P21375_exchange | → holo_prot_P21375 | cytoplasm | - | OSM1 [YJR051W] | -
holo_prot_P21375 translocation | 19.04 ATP [mitochondrion] + 19.04 H2O [mitochondrion] + 7.2 PMF [mitochondrial intermembrane space] + holo_prot_P21375 [cytoplasm] + 0.0047081 holo_prot_P40051 [mitochondrion] + 0.0047081 holo_prot_P10507 [mitochondrion] + 0.0047081 holo_prot_P11914 [mitochondrion] + 0.0119136 holo_prot_P0CS90 [mitochondrion] + 0.0238272 holo_prot_P38523 [mitochondrion] + 0.0119136 holo_prot_P42949 [mitochondrion] + 0.0119136 holo_prot_Q01852 [mitochondrion] + 0.0119136 holo_prot_Q07914 [mitochondrion] + 0.0119136 holo_prot_P32897 [mitochondrial membrane] + 0.0119136 holo_prot_P39515 [mitochondrial membrane] + 0.0119136 holo_prot_P53220 [mitochondrial membrane] + 0.0119136 holo_prot_Q02776 [mitochondrial membrane] + 0.00497222 holo_prot_P07213 [mitochondrial outer membrane] + 0.00994444 holo_prot_P23644 [mitochondrial outer membrane] + 0.00994444 holo_prot_P33448 [mitochondrial outer membrane] + 0.00497222 holo_prot_P35180 [mitochondrial outer membrane] + 0.00994444 holo_prot_P49334 [mitochondrial outer membrane] + 0.00994444 holo_prot_P53507 [mitochondrial outer membrane] + 0.00994444 holo_prot_P80967 [mitochondrial outer membrane] → 19.04 ADP [mitochondrion] + 19.04 H+ [mitochondrion] + 19.04 phosphate [mitochondrion] + 7.2 PMF [mitochondrion] + prot_presequence [mitochondrion] + holo_prot_P21375 [mitochondrion] | several | - | TOM5 [YPR133W-A] and TOM6 [YOR045W] and TOM7 [YNL070W] and TOM20 [YGR082W] and TOM22 [YNL131W] and TOM40 [YMR203W] and TOM70 [YNL121C] and TIM17 [YJL143W] and TIM21 [YGR033C] and TIM23 [YNR017W] and TIM50 [YPL063W] and TIM44 [YIL022W] and PAM16 [YJL104W] and PAM18 [YLR008C] and SSC1 [YJR045C] and MGE1 [YOR232W] and MAS1 [YLR163C] and MAS2 [YHR024C] and ICP55 [YER078C] and OSM1 [YJR051W] | -
holo_prot_P21524_exchange | → holo_prot_P21524 | cytoplasm | - | RNR1 [YER070W] | -
holo_prot_P21592_exchange | → holo_prot_P21592 | cytoplasm | - | COX10 [YPL172C] | -
apo_prot_P21595_exchange | → apo_prot_P21595 | cytoplasm | - | DIT2 [YDR402C] | -
holo_prot_P21623_exchange | → holo_prot_P21623 | cytoplasm | - | DIT1 [YDR403W] | -
holo_prot_P21672_exchange | → holo_prot_P21672 | cytoplasm | - | RNR3 [YIL066C] | -
holo prot P21801 exchange | → apo_prot_P21801 | cytoplasm | - | SDH2 [YLL041C] | -
apo_prot_P21801 translocation | 9.32 ATP [mitochondrion] + 9.32 H2O [mitochondrion] + 11.7 PMF [mitochondrial intermembrane space] + apo_prot_P21801 [cytoplasm] + 0.0047081 holo_prot_P10507 [mitochondrion] + 0.0047081 holo_prot_P11914 [mitochondrion] + 0.0119136 holo_prot_P0CS90 [mitochondrion] + 0.0238272 holo_prot_P38523 [mitochondrion] + 0.0119136 holo_prot_P42949 [mitochondrion] + 0.0119136 holo_prot_Q01852 [mitochondrion] + 0.0119136 holo_prot_Q07914 [mitochondrion] + 0.0119136 holo_prot_P32897 [mitochondrial membrane] + 0.0119136 holo_prot_P39515 [mitochondrial membrane] + 0.0119136 holo_prot_P53220 [mitochondrial membrane] + 0.0119136 holo_prot_Q02776 [mitochondrial membrane] + 0.00497222 holo_prot_P07213 [mitochondrial outer membrane] + 0.00994444 holo_prot_P23644 [mitochondrial outer membrane] + 0.00994444 holo_prot_P33448 [mitochondrial outer membrane] + 0.00497222 holo_prot_P35180 [mitochondrial outer membrane] + 0.00994444 holo_prot_P49334 [mitochondrial outer membrane] + 0.00994444 holo_prot_P53507 [mitochondrial outer membrane] + 0.00994444 holo_prot_P80967 [mitochondrial outer membrane] → 9.32 ADP [mitochondrion] + 9.32 H+ [mitochondrion] + 9.32 phosphate [mitochondrion] + 11.7 PMF [mitochondrion] + apo_prot_P21801 [mitochondrial membrane] + prot_presequence [mitochondrion] | several | - | TOM5 [YPR133W-A] and TOM6 [YOR045W] and TOM7 [YNL070W] and TOM20 [YGR082W] and TOM22 [YNL131W] and TOM40 [YMR203W] and TOM70 [YNL121C] and TIM17 [YJL143W] and TIM21 [YGR033C] and TIM23 [YNR017W] and TIM50 [YPL063W] and TIM44 [YIL022W] and PAM16 [YJL104W] and PAM18 [YLR008C] and SSC1 [YJR045C] and MGE1 [YOR232W] and MAS1 [YLR163C] and MAS2 [YHR024C] and SDH2 [YLL041C] | -
holo_prot_P21826_exchange | → holo_prot_P21826 | cytoplasm | - | DAL7 [YIR031C] | -
holo_prot_P21954_exchange | → holo_prot_P21954 | cytoplasm | - | IDP1 [YDL066W] | -
holo_prot_P21954 translocation | 16.48 ATP [mitochondrion] + 16.48 H2O [mitochondrion] + 5.4 PMF [mitochondrial intermembrane space] + holo_prot_P21954 [cytoplasm] + 0.0047081 holo_prot_P10507 [mitochondrion] + 0.0047081 holo_prot_P11914 [mitochondrion] + 0.0047081 holo_prot_P35999 [mitochondrion] + 0.0119136 holo_prot_P0CS90 [mitochondrion] + 0.0238272 holo_prot_P38523 [mitochondrion] + 0.0119136 holo_prot_P42949 [mitochondrion] + 0.0119136 holo_prot_Q01852 [mitochondrion] + 0.0119136 holo_prot_Q07914 [mitochondrion] + 0.0119136 holo_prot_P32897 [mitochondrial membrane] + 0.0119136 holo_prot_P39515 [mitochondrial membrane] + 0.0119136 holo_prot_P53220 [mitochondrial membrane] + 0.0119136 holo_prot_Q02776 [mitochondrial membrane] + 0.00497222 holo_prot_P07213 [mitochondrial outer membrane] + 0.00994444 holo_prot_P23644 [mitochondrial outer membrane] + 0.00994444 holo_prot_P33448 [mitochondrial outer membrane] + 0.00497222 holo_prot_P35180 [mitochondrial outer membrane] + 0.00994444 holo_prot_P49334 [mitochondrial outer membrane] + 0.00994444 holo_prot_P53507 [mitochondrial outer membrane] + 0.00994444 holo_prot_P80967 [mitochondrial outer membrane] → 16.48 ADP [mitochondrion] + 16.48 H+ [mitochondrion] + 16.48 phosphate [mitochondrion] + 5.4 PMF [mitochondrion] + prot_presequence [mitochondrion] + holo_prot_P21954 [mitochondrion] | several | - | TOM5 [YPR133W-A] and TOM6 [YOR045W] and TOM7 [YNL070W] and TOM20 [YGR082W] and TOM22 [YNL131W] and TOM40 [YMR203W] and TOM70 [YNL121C] and TIM17 [YJL143W] and TIM21 [YGR033C] and TIM23 [YNR017W] and TIM50 [YPL063W] and TIM44 [YIL022W] and PAM16 [YJL104W] and PAM18 [YLR008C] and SSC1 [YJR045C] and MGE1 [YOR232W] and MAS1 [YLR163C] and MAS2 [YHR024C] and OCT1 [YKL134C] and IDP1 [YDL066W] | -
holo_prot_P22007_exchange | → holo_prot_P22007 | cytoplasm | - | RAM1 [YDL090C] | -
holo_prot_P22108_exchange | → holo_prot_P22108 | cytoplasm | - | APA2 [YDR530C] | -
holo_prot_P22133_exchange | → holo_prot_P22133 | cytoplasm | - | MDH2 [YOL126C] | -
holo_prot_P22135_exchange | → holo_prot_P22135 | cytoplasm | - | ATP12 [YJL180C] | -
holo_prot_P22135 translocation | 12.08 ATP [mitochondrion] + 12.08 H2O [mitochondrion] + 4.5 PMF [mitochondrial intermembrane space] + holo_prot_P22135 [cytoplasm] + 0.0047081 holo_prot_P40051 [mitochondrion] + 0.0047081 holo_prot_P10507 [mitochondrion] + 0.0047081 holo_prot_P11914 [mitochondrion] + 0.0119136 holo_prot_P0CS90 [mitochondrion] + 0.0238272 holo_prot_P38523 [mitochondrion] + 0.0119136 holo_prot_P42949 [mitochondrion] + 0.0119136 holo_prot_Q01852 [mitochondrion] + 0.0119136 holo_prot_Q07914 [mitochondrion] + 0.0119136 holo_prot_P32897 [mitochondrial membrane] + 0.0119136 holo_prot_P39515 [mitochondrial membrane] + 0.0119136 holo_prot_P53220 [mitochondrial membrane] + 0.0119136 holo_prot_Q02776 [mitochondrial membrane] + 0.00497222 holo_prot_P07213 [mitochondrial outer membrane] + 0.00994444 holo_prot_P23644 [mitochondrial outer membrane] + 0.00994444 holo_prot_P33448 [mitochondrial outer membrane] + 0.00497222 holo_prot_P35180 [mitochondrial outer membrane] + 0.00994444 holo_prot_P49334 [mitochondrial outer membrane] + 0.00994444 holo_prot_P53507 [mitochondrial outer membrane] + 0.00994444 holo_prot_P80967 [mitochondrial outer membrane] → 12.08 ADP [mitochondrion] + 12.08 H+ [mitochondrion] + 12.08 phosphate [mitochondrion] + 4.5 PMF [mitochondrion] + prot_presequence [mitochondrion] + holo_prot_P22135 [mitochondrion] | several | - | TOM5 [YPR133W-A] and TOM6 [YOR045W] and TOM7 [YNL070W] and TOM20 [YGR082W] and TOM22 [YNL131W] and TOM40 [YMR203W] and TOM70 [YNL121C] and TIM17 [YJL143W] and TIM21 [YGR033C] and TIM23 [YNR017W] and TIM50 [YPL063W] and TIM44 [YIL022W] and PAM16 [YJL104W] and PAM18 [YLR008C] and SSC1 [YJR045C] and MGE1 [YOR232W] and MAS1 [YLR163C] and MAS2 [YHR024C] and ICP55 [YER078C] and ATP12 [YJL180C] | -
holo_prot_P22140_exchange | → holo_prot_P22140 | cytoplasm | - | EPT1 [YHR123W] | -
holo_prot_P22203_exchange | → holo_prot_P22203 | cytoplasm | - | VMA4 [YOR332W] | -
holo_prot_P22217_exchange | → holo_prot_P22217 | cytoplasm | - | TRX1 [YLR043C] | -
holo_prot_P22217 translocation | holo_prot_P22217 [cytoplasm] + 0.00497222 holo_prot_P07213 [mitochondrial outer membrane] + 0.00994444 holo_prot_P23644 [mitochondrial outer membrane] + 0.00994444 holo_prot_P33448 [mitochondrial outer membrane] + 0.00497222 holo_prot_P35180 [mitochondrial outer membrane] + 0.00994444 holo_prot_P49334 [mitochondrial outer membrane] + 0.00994444 holo_prot_P53507 [mitochondrial outer membrane] + 0.00994444 holo_prot_P80967 [mitochondrial outer membrane] → holo prot P22217 [mitochondrial intermembrane space] | several | - | - | -
thioredoxin (No2) | 2.9026e-07 holo_prot_P40553 [cytoplasm] + 2.9026e-07 holo prot P22217 [mitochondrial intermembrane space] + pmet_r_1037 [nucleus] → 2 H2O [nucleus] + TRX1 disulphide [nucleus] | several | - | DOT5 [YIL010W] and TRX1 [YLR043C] | -